Bile acid metabolism in Escherichia coli ERR2221227
Subsystem of AGORA2 Escherichia coli ERR2221227, a genome-scale metabolic model of Escherichia coli ERR2221227, version 2.01. It holds 3 reactions.

reaction | equation | compartment | EC | gene rule | PMID
7-alpha-hydroxysteroid dehydrogenase | Cholate + NAD+ <=> 3alpha,12alpha-Dihydroxy-7-oxo-5beta-cholanate + H+ + NADH | cytosol | - | - | -
7-alpha hydroxysteroid dehydrogenase, NAD+ dependent, cholate specific, periplasmatic | Cholate [periplasm] + NAD+ [cytosol] <=> 3alpha,12alpha-Dihydroxy-7-oxo-5beta-cholanate [periplasm] + H+ [cytosol] + NADH [cytosol] | several | - | - | -
7-alpha hydroxysteroid dehydrogenase, NAD+ dependent, chenodeoxycholate specific, periplasmatic | chenodeoxycholate [periplasm] + NAD+ [cytosol] <=> 7-Dehydrochenodeoxycholate [periplasm] + H+ [cytosol] + NADH [cytosol] | several | - | - | -